# Citrate cycle (TCA cycle) - Endosymbiont of unidentified scaly snail isolate Monju
KEGG pathway enm00020
Organism: Endosymbiont of unidentified scaly snail isolate Monju (Prokaryotes > Bacteria > other Gammaproteobacteria > unclassified Gammaproteobacteria)
The steps and any description are KEGG's general ones. This genome's genes are matched to them by orthology.
Class: Metabolism > Carbohydrate metabolism

Citrate cycle (TCA cycle, Krebs cycle) (module M00009, complete in this genome)
Step 1: Acetyl-CoA + Oxaloacetate <=> Citrate. Citrate + CoA <=> Acetyl-CoA + H2O + Oxaloacetate (R00351, EC 2.3.3.1, 2.3.3.5). Catalysed by citrate synthase: gltA (EBS_2361); 2-methylcitrate synthase: prpC (EBS_1265).
Step 2: Citrate <=> Isocitrate. Citrate <=> cis-Aconitate + H2O (R01325, EC 4.2.1.3). Catalysed by aconitate hydratase 2 / 2-methylisocitrate dehydratase: acnB (EBS_1212). Then: Isocitrate <=> cis-Aconitate + H2O (R01900, EC 4.2.1.3). Catalysed by aconitate hydratase 2 / 2-methylisocitrate dehydratase: acnB. Alternatively: Citrate <=> Isocitrate (R01324, EC 4.2.1.3). Catalysed by aconitate hydratase 2 / 2-methylisocitrate dehydratase: acnB.
Step 3: Isocitrate => 2-Oxoglutarate. Isocitrate + NADP+ <=> Oxalosuccinate + NADPH + H+ (R01899, EC 1.1.1.42). Catalysed by isocitrate dehydrogenase: icd (EBS_1557). Then: Oxalosuccinate <=> 2-Oxoglutarate + CO2 (R00268, EC 1.1.1.42). Catalysed by isocitrate dehydrogenase: icd. Alternatively: Isocitrate + NADP+ <=> 2-Oxoglutarate + CO2 + NADPH + H+ (R00267, EC 1.1.1.42). Catalysed by isocitrate dehydrogenase: icd.
Step 4: 2-Oxoglutarate + Enzyme N6-(lipoyl)lysine => [Dihydrolipoyllysine-residue succinyltransferase] S-succinyldihydrolipoyllysine. 2-Oxoglutarate + Thiamin diphosphate <=> 3-Carboxy-1-hydroxypropyl-ThPP + CO2 (R00621, EC 1.2.4.2). Catalysed by 2-oxoglutarate dehydrogenase E1 component: sucA (EBS_0588). Then: 3-Carboxy-1-hydroxypropyl-ThPP + Enzyme N6-(lipoyl)lysine <=> [Dihydrolipoyllysine-residue succinyltransferase] S-succinyldihydrolipoyllysine + Thiamin diphosphate (R03316, EC 1.2.4.2). Catalysed by 2-oxoglutarate dehydrogenase E1 component: sucA. Alternatively: 2-Oxoglutarate + Enzyme N6-(lipoyl)lysine <=> [Dihydrolipoyllysine-residue succinyltransferase] S-succinyldihydrolipoyllysine + CO2 (R01700, EC 1.2.4.2). Catalysed by 2-oxoglutarate dehydrogenase E1 component: sucA.
Step 5: [Dihydrolipoyllysine-residue succinyltransferase] S-succinyldihydrolipoyllysine <=> Succinyl-CoA + Enzyme N6-(dihydrolipoyl)lysine. Succinyl-CoA + Enzyme N6-(dihydrolipoyl)lysine <=> CoA + [Dihydrolipoyllysine-residue succinyltransferase] S-succinyldihydrolipoyllysine (R02570, EC 2.3.1.61). Catalysed by 2-oxoglutarate dehydrogenase E2 component (dihydrolipoamide succinyltransferase): sucB (EBS_0587).
Step 6: Enzyme N6-(dihydrolipoyl)lysine <=> Enzyme N6-(lipoyl)lysine. Enzyme N6-(dihydrolipoyl)lysine + NAD+ <=> Enzyme N6-(lipoyl)lysine + NADH + H+ (R07618, EC 1.8.1.4). Catalysed by dihydrolipoyl dehydrogenase: EBS_0558, EBS_1470.
Step 7: Succinyl-CoA <=> Succinate. ATP + Succinate + CoA <=> ADP + Orthophosphate + Succinyl-CoA (R00405, EC 6.2.1.5). Catalysed by succinyl-CoA synthetase alpha subunit: sucD (EBS_0461); succinyl-CoA synthetase beta subunit: sucC (EBS_0462).
Step 8: Succinate <=> Fumarate. Quinone + Succinate <=> Hydroquinone + Fumarate (R02164, EC 1.3.5.1). Catalysed by succinate dehydrogenase flavoprotein subunit: sdhA (EBS_1271); succinate dehydrogenase iron-sulfur subunit: sdhB (EBS_1270); succinate dehydrogenase cytochrome b subunit: sdhC (EBS_1273); succinate dehydrogenase membrane anchor subunit: sdhD (EBS_1272).
Step 9: Fumarate <=> (S)-Malate. (S)-Malate <=> Fumarate + H2O (R01082, EC 4.2.1.2). Catalysed by fumarate hydratase, class I: fumA (EBS_0586).
Step 10: (S)-Malate <=> Oxaloacetate. (S)-Malate + NAD+ <=> Oxaloacetate + NADH + H+ (R00342, EC 1.1.1.37). Catalysed by malate dehydrogenase: mDH2 (EBS_2362).

Pyruvate oxidation, pyruvate => acetyl-CoA (module M00307, complete in this genome)
Step 1: Pyruvate + Thiamin diphosphate => 2-(alpha-Hydroxyethyl)thiamine diphosphate. Pyruvate + Thiamin diphosphate <=> 2-(alpha-Hydroxyethyl)thiamine diphosphate + CO2 (R00014, EC 1.2.4.1). Catalysed by pyruvate dehydrogenase E1 component: aceE (EBS_0556).
Step 2: 2-(alpha-Hydroxyethyl)thiamine diphosphate + Enzyme N6-(lipoyl)lysine <=> [Dihydrolipoyllysine-residue acetyltransferase] S-acetyldihydrolipoyllysine + Thiamin diphosphate (R03270, EC 1.2.4.1). Catalysed by pyruvate dehydrogenase E1 component: aceE.
Step 3: [Dihydrolipoyllysine-residue acetyltransferase] S-acetyldihydrolipoyllysine <=> Acetyl-CoA + Enzyme N6-(dihydrolipoyl)lysine. Acetyl-CoA + Enzyme N6-(dihydrolipoyl)lysine <=> CoA + [Dihydrolipoyllysine-residue acetyltransferase] S-acetyldihydrolipoyllysine (R02569, EC 2.3.1.12). Catalysed by pyruvate dehydrogenase E2 component (dihydrolipoyllysine-residue acetyltransferase): aceF (EBS_0557).
Alternative to steps 1-3: Pyruvate => Acetyl-CoA. Pyruvate + CoA + NAD+ <=> Acetyl-CoA + CO2 + NADH + H+ (R00209, EC 1.2.1.104). Catalysed by pyruvate dehydrogenase E1 component: aceE; dihydrolipoyl dehydrogenase: EBS_0558, EBS_1470; pyruvate dehydrogenase E2 component (dihydrolipoyllysine-residue acetyltransferase): aceF.
Step 4: Enzyme N6-(dihydrolipoyl)lysine <=> Enzyme N6-(lipoyl)lysine. Reaction R07618 (EBS_0558, EBS_1470), as in step 6 of module M00009.

Further reactions
Pyruvate => Oxaloacetate. ATP + Pyruvate + HCO3- <=> ADP + Orthophosphate + Oxaloacetate (R00344, EC 6.4.1.1). Catalysed by pyruvate carboxylase subunit A: pycA (EBS_1372); pyruvate carboxylase subunit B: EBS_1371.

Modules complete in this genome
Citrate cycle, first carbon oxidation, oxaloacetate => 2-oxoglutarate (M00010)
Citrate cycle, second carbon oxidation, 2-oxoglutarate => oxaloacetate (M00011)
Citrate cycle (TCA cycle, Krebs cycle) (M00009)
Pyruvate oxidation, pyruvate => acetyl-CoA (M00307)
Methylcitrate cycle (M00982)
